Organism: Lonicera japonica
Source: MapMan bin assignment (PLAZA 5.0)

Component (1):
Lj2A991G80

Component (1):
Lj1C919T3

Component HOS15 (1):
Lj4A762T8

MapMan bin: Chromatin organisation > post-translational histone modification > histone deacetylation > HD1 histone deacetylase family > class-I histone deacetylase activities > HDA9-PWR deacetylation complex
Identifier: 12.3.2.1.1.1
Parent bin: Chromatin organisation > post-translational histone modification > histone deacetylation > HD1 histone deacetylase family > class-I histone deacetylase activities
Child terms with annotated genes: Chromatin organisation > post-translational histone modification > histone deacetylation > HD1 histone deacetylase family > class-I histone deacetylase activities > HDA9-PWR deacetylation complex > deacetylase component HDA9 (1); Chromatin organisation > post-translational histone modification > histone deacetylation > HD1 histone deacetylase family > class-I histone deacetylase activities > HDA9-PWR deacetylation complex > component PWR (1); Chromatin organisation > post-translational histone modification > histone deacetylation > HD1 histone deacetylase family > class-I histone deacetylase activities > HDA9-PWR deacetylation complex > component HOS15 (1)
